A KEGG organism pathway
Organism: Leptospira noguchii (Prokaryotes > Bacteria > Spirochaetota > Leptospira)
The steps and any description are KEGG's general ones. This genome's genes are matched to them by orthology.

Reaction sequence 1
Step 1: Acetyl-CoA + Oxaloacetate <=> Citrate. Citrate + CoA <=> Acetyl-CoA + H2O + Oxaloacetate (R00351, EC 2.3.3.1). Catalysed by citrate synthase: MAL08_01970, MAL08_03915.
Step 2: Citrate <=> Isocitrate. Citrate <=> cis-Aconitate + H2O (R01325, EC 4.2.1.3). Catalysed by aconitate hydratase A / 2-methylisocitrate dehydratase: MAL08_19280. Then: Isocitrate <=> cis-Aconitate + H2O (R01900, EC 4.2.1.3). Catalysed by aconitate hydratase A / 2-methylisocitrate dehydratase: MAL08_19280. Alternatively: Citrate <=> Isocitrate (R01324, EC 4.2.1.3). Catalysed by aconitate hydratase A / 2-methylisocitrate dehydratase: MAL08_19280.
Step 3: Isocitrate => 2-Oxoglutarate. Isocitrate + NADP+ <=> Oxalosuccinate + NADPH + H+ (R01899, EC 1.1.1.42). Catalysed by isocitrate dehydrogenase: MAL08_16495, MAL08_16905. Then: Oxalosuccinate <=> 2-Oxoglutarate + CO2 (R00268, EC 1.1.1.42). Catalysed by isocitrate dehydrogenase: MAL08_16495, MAL08_16905. Alternatively: Isocitrate + NADP+ <=> 2-Oxoglutarate + CO2 + NADPH + H+ (R00267, EC 1.1.1.42). Catalysed by isocitrate dehydrogenase: MAL08_16495, MAL08_16905.
Step 4: 2-Oxoglutarate + Enzyme N6-(lipoyl)lysine => [Dihydrolipoyllysine-residue succinyltransferase] S-succinyldihydrolipoyllysine. 2-Oxoglutarate + Thiamin diphosphate <=> 3-Carboxy-1-hydroxypropyl-ThPP + CO2 (R00621, EC 1.2.4.2). Catalysed by 2-oxoglutarate dehydrogenase E1 component: MAL08_06020. Then: 3-Carboxy-1-hydroxypropyl-ThPP + Enzyme N6-(lipoyl)lysine <=> [Dihydrolipoyllysine-residue succinyltransferase] S-succinyldihydrolipoyllysine + Thiamin diphosphate (R03316, EC 1.2.4.2). Catalysed by 2-oxoglutarate dehydrogenase E1 component: MAL08_06020. Alternatively: 2-Oxoglutarate + Enzyme N6-(lipoyl)lysine <=> [Dihydrolipoyllysine-residue succinyltransferase] S-succinyldihydrolipoyllysine + CO2 (R01700, EC 1.2.4.2). Catalysed by 2-oxoglutarate dehydrogenase E1 component: MAL08_06020.
Step 5: [Dihydrolipoyllysine-residue succinyltransferase] S-succinyldihydrolipoyllysine <=> Succinyl-CoA + Enzyme N6-(dihydrolipoyl)lysine. Succinyl-CoA + Enzyme N6-(dihydrolipoyl)lysine <=> CoA + [Dihydrolipoyllysine-residue succinyltransferase] S-succinyldihydrolipoyllysine (R02570, EC 2.3.1.61). Catalysed by 2-oxoglutarate dehydrogenase E2 component (dihydrolipoamide succinyltransferase): odhB (MAL08_06010).
Step 6: Enzyme N6-(dihydrolipoyl)lysine <=> Enzyme N6-(lipoyl)lysine. Enzyme N6-(dihydrolipoyl)lysine + NAD+ <=> Enzyme N6-(lipoyl)lysine + NADH + H+ (R07618, EC 1.8.1.4). Catalysed by dihydrolipoyl dehydrogenase: lpdA (MAL08_06015), lpdA (MAL08_12425).
Step 7: Succinyl-CoA <=> Succinate. ATP + Succinate + CoA <=> ADP + Orthophosphate + Succinyl-CoA (R00405, EC 6.2.1.5). Catalysed by succinyl-CoA synthetase alpha subunit: sucD (MAL08_05300); succinyl-CoA synthetase beta subunit: sucC (MAL08_05305).
Step 8: Succinate <=> Fumarate. Quinone + Succinate <=> Hydroquinone + Fumarate (R02164, EC 1.3.5.1). Catalysed by succinate dehydrogenase flavoprotein subunit: MAL08_07850; succinate dehydrogenase iron-sulfur subunit: MAL08_07845; succinate dehydrogenase cytochrome b subunit: MAL08_07855.
Step 9: Fumarate <=> (S)-Malate. (S)-Malate <=> Fumarate + H2O (R01082, EC 4.2.1.2). Catalysed by fumarate hydratase, class II: fumC (MAL08_00820).
Step 10: (S)-Malate <=> Oxaloacetate. (S)-Malate + NAD+ <=> Oxaloacetate + NADH + H+ (R00342, EC 1.1.1.37). Catalysed by malate dehydrogenase: MAL08_09555.

Reaction sequence 2
Step 1: Pyruvate + Thiamin diphosphate => 2-(alpha-Hydroxyethyl)thiamine diphosphate. Pyruvate + Thiamin diphosphate <=> 2-(alpha-Hydroxyethyl)thiamine diphosphate + CO2 (R00014, EC 1.2.4.1). Catalysed by pyruvate dehydrogenase E1 component subunit alpha: pdhA (MAL08_09195); pyruvate dehydrogenase E1 component subunit beta: MAL08_09200.
Step 2: 2-(alpha-Hydroxyethyl)thiamine diphosphate + Enzyme N6-(lipoyl)lysine <=> [Dihydrolipoyllysine-residue acetyltransferase] S-acetyldihydrolipoyllysine + Thiamin diphosphate (R03270, EC 1.2.4.1). Catalysed by pyruvate dehydrogenase E1 component subunit alpha: pdhA; pyruvate dehydrogenase E1 component subunit beta: MAL08_09200.
Step 3: [Dihydrolipoyllysine-residue acetyltransferase] S-acetyldihydrolipoyllysine <=> Acetyl-CoA + Enzyme N6-(dihydrolipoyl)lysine. Acetyl-CoA + Enzyme N6-(dihydrolipoyl)lysine <=> CoA + [Dihydrolipoyllysine-residue acetyltransferase] S-acetyldihydrolipoyllysine (R02569, EC 2.3.1.12). Catalysed by pyruvate dehydrogenase E2 component (dihydrolipoyllysine-residue acetyltransferase): MAL08_09205.
* Alternative to steps 1-3: Pyruvate => Acetyl-CoA. Pyruvate + CoA + NAD+ <=> Acetyl-CoA + CO2 + NADH + H+ (R00209, EC 1.2.1.104). Catalysed by pyruvate dehydrogenase E1 component subunit alpha: pdhA; pyruvate dehydrogenase E1 component subunit beta: MAL08_09200; dihydrolipoyl dehydrogenase: lpdA; pyruvate dehydrogenase E2 component (dihydrolipoyllysine-residue acetyltransferase): MAL08_09205.
Step 4: Enzyme N6-(dihydrolipoyl)lysine <=> Enzyme N6-(lipoyl)lysine. Reaction R07618 (lpdA), as in step 6 of reaction sequence 1.

Further reactions
* Oxaloacetate => Phosphoenolpyruvate. ATP + Oxaloacetate <=> ADP + Phosphoenolpyruvate + CO2 (R00341, EC 4.1.1.49). Catalysed by phosphoenolpyruvate carboxykinase (ATP): pckA (MAL08_01110).

The pathway described above: Citrate cycle (TCA cycle) - Leptospira noguchii
KEGG pathway lno00020
Class: Metabolism > Carbohydrate metabolism

Modules complete in this genome
* Citrate cycle, first carbon oxidation, oxaloacetate => 2-oxoglutarate (M00010)
* Citrate cycle, second carbon oxidation, 2-oxoglutarate => oxaloacetate (M00011)
* Gluconeogenesis, oxaloacetate => fructose-6P (M00003)
* Citrate cycle (TCA cycle, Krebs cycle) (M00009)
* Pyruvate oxidation, pyruvate => acetyl-CoA (M00307)
